Organism: Rhodococcus oxybenzonivorans. Proteins placed by automatic annotation (unreviewed entries).

Sub-pathway: ppGpp from GTP
Step 1 of 2: GTP diphosphokinase (EC 2.7.6.5). Genes: CBI38_16815 (A0A2S2BWT0)
  GTP + ATP = guanosine 3'-diphosphate 5'-triphosphate + AMP [RHEA:22088]

Pathway: ppGpp biosynthesis (purine metabolism) in Rhodococcus oxybenzonivorans.
